Organism: Citrus sinensis
Source: SweetorangeCyc enzyme list, placed on PMN pathways by enzyme name (computationally predicted pathway/genome database)

Steps:
1. H+ + nitrate + NADH => nitrite + H2O + NAD+ (EC 1.7.1.1)
   enzyme: nitrate reductase, encoded by ORANGE1.1G002724M.G
2. nitrite + 6 reduced ferredoxin [iron-sulfur] cluster + 8 H+ => ammonium + 2 H2O + 6 oxidized ferredoxin [iron-sulfur] cluster (EC 1.7.7.1)
   enzyme: ferredoxin--nitrite reductase, encoded by ORANGE1.1G047572M.G
3. ammonium + L-glutamate + ATP => H+ + L-glutamine + ADP + phosphate (EC 6.3.1.2)
   enzyme: glutamine synthetase, encoded by ORANGE1.1G013478M.G, ORANGE1.1G018391M.G, ORANGE1.1G018434M.G, ORANGE1.1G003194M.G

Genes (6): ORANGE1.1G002724M.G, ORANGE1.1G047572M.G, ORANGE1.1G013478M.G, ORANGE1.1G018391M.G, ORANGE1.1G018434M.G, ORANGE1.1G003194M.G

The pathway described above is: nitrate reduction II (assimilatory)

Identifier: PWY-381
Synonyms: nitrate assimilation
Pathway class: Nitrate Reduction
Evidence in the reference record: computational

Summary (from the reference record of this pathway):
In plants, nitrate is an important source of nitrogen. Nitrate assimilation begins with the uptake of nitrate from the soil by the root. Root epidermal and cortical cells are the first to actively transport nitrate into their cytosols. Nitrate then crosses the endodermis of the root and is released into the xylem. After long distance transport up the xylem, nitrate is again actively transported into the cells of the leaf. Once in the cell, nitrate can be stored in the vacuole (due to toxicity) or reduced to nitrite by the enzyme nitrate reductase (NR). Nitrite is transported into the chloroplast, where it is reduced to ammonia by nitrite reductase (NiR). The final step of the pathway is the incorporation of ammonia into glutamine by glutamine synthetase.
